Organism: Corynebacterium sphenisci DSM 44792. Proteins placed by automatic annotation (unreviewed entries).

Member: glycine hydroxymethyltransferase (EC 2.1.2.1). Genes: glyA (CSPHI_08980, A0A1L7CZ73)
  (6R)-5,10-methylene-5,6,7,8-tetrahydrofolate + glycine + H2O = (6S)-5,6,7,8-tetrahydrofolate + L-serine [RHEA:15481]
Member: methylenetetrahydrofolate reductase (NADH) (EC 1.5.1.54); methylenetetrahydrofolate reductase [NAD(P)H] (EC 1.5.1.20). Genes: CSPHI_07905 (A0A1L7CYJ9)
  (6S)-5-methyl-5,6,7,8-tetrahydrofolate + NAD(+) = (6R)-5,10-methylene-5,6,7,8-tetrahydrofolate + NADH + H(+) [RHEA:19821]
Member: methenyltetrahydrofolate cyclohydrolase (EC 3.5.4.9); methylenetetrahydrofolate dehydrogenase (NADP(+)) (EC 1.5.1.5). Genes: folD (CSPHI_02310, A0A1L7CW75)
  (6R)-5,10-methenyltetrahydrofolate + H2O = (6R)-10-formyltetrahydrofolate + H(+) [RHEA:23700]
  (6R)-5,10-methylene-5,6,7,8-tetrahydrofolate + NADP(+) = (6R)-5,10-methenyltetrahydrofolate + NADPH [RHEA:22812]

Pathway: tetrahydrofolate interconversion (one-carbon metabolism) in Corynebacterium sphenisci DSM 44792.
